Pathway: Cornified envelope formation - Xanthomonas rydalmerensis
KEGG pathway xry04382
Organism: Xanthomonas rydalmerensis (Prokaryotes > Bacteria > other Gammaproteobacteria > Xanthomonas)
Derived from the reference map by orthology, which does not show that the pathway is active here.
Only part of this genome's gene assignments is listed here.
Class: Organismal Systems > Development and regeneration

## Genes
hutH (QN244_09295): histidine ammonia-lyase [K01745; EC 4.3.1.3]
